Fatty acid beta-oxidation in Aspergillus coremiiformis

Class: Lipid metabolism. Proteins placed by automatic annotation (unreviewed entries).

Member: enoyl-CoA hydratase 2 (EC 4.2.1.119); (3R)-hydroxyacyl-CoA dehydrogenase (EC 1.1.1.n12). Genes: BDV28DRAFT_129654 (A0A5N6ZBN6)
  a (3R)-3-hydroxyacyl-CoA = a (2E)-enoyl-CoA + H2O [RHEA:26526]
  a (3R)-3-hydroxyacyl-CoA + NAD(+) = a 3-oxoacyl-CoA + NADH + H(+) [RHEA:32711]
Other members. Genes: BDV28DRAFT_73218 (A0A5N6ZAP1)
